S-adenosylmethioninamine biosynthesis in Mangrovibacter plantisponsor

Class: Amine and polyamine biosynthesis. Proteins placed by automatic annotation (unreviewed entries).

Sub-pathway: S-adenosylmethioninamine from S-adenosyl-L-methionine
Step 1 of 1: adenosylmethionine decarboxylase (EC 4.1.1.50). Genes: speD (DES37_10673, A0A317Q4A1)
  S-adenosyl-L-methionine + H(+) = S-adenosyl 3-(methylsulfanyl)propylamine + CO2 [RHEA:15981]
